A KEGG organism pathway
Organism: Borrelia puertoricensis (Prokaryotes > Bacteria > Spirochaetota > Borrelia)
Genes are placed on KEGG's reference pathway by orthology. The organism may not use every step.

Reactions
- L-Alanine <=> D-Alanine (R00401, EC 5.1.1.1). Catalysed by alanine racemase: alr (bpuSUM_000155).
- D-Alanine => D-Alanyl-D-alanine. ATP + 2 D-Alanine <=> ADP + Orthophosphate + D-Alanyl-D-alanine (R01150, EC 6.3.2.4). Catalysed by D-alanine-D-alanine ligase: bpuSUM_000194.
- D-Glutamate => UDP-N-acetylmuramoyl-L-alanyl-D-glutamate. ATP + UDP-N-acetylmuramoyl-L-alanine + D-Glutamate <=> ADP + Orthophosphate + UDP-N-acetylmuramoyl-L-alanyl-D-glutamate (R02783, EC 6.3.2.9). Catalysed by UDP-N-acetylmuramoylalanine--D-glutamate ligase: murD (bpuSUM_000588).
- L-Glutamate <=> D-Glutamate (R00260, EC 5.1.1.3). Catalysed by glutamate racemase: murI (bpuSUM_000100).

The pathway described above: D-Amino acid metabolism - Borrelia puertoricensis
KEGG pathway bpur00470
Class: Metabolism > Metabolism of other amino acids
